Vitamin B6 metabolism - Pseudolactococcus piscium
KEGG pathway lpk00750
Organism: Pseudolactococcus piscium (Prokaryotes > Bacteria > Bacilli > Pseudolactococcus)
Projected from a reference pathway through KEGG orthologs, so not all of it need apply to this organism.
Class: Metabolism > Metabolism of cofactors and vitamins

Reactions:
  2-Oxo-3-hydroxy-4-phosphobutanoate <=> O-Phospho-4-hydroxy-L-threonine. O-Phospho-4-hydroxy-L-threonine + 2-Oxoglutarate <=> 2-Oxo-3-hydroxy-4-phosphobutanoate + L-Glutamate (R05085, EC 2.6.1.52). Catalysed by phosphoserine aminotransferase: serC (LACPI_1613).
  O-Phospho-4-hydroxy-L-threonine => 4-Hydroxy-L-threonine. O-Phospho-4-hydroxy-L-threonine + H2O <=> 4-Hydroxy-L-threonine + Orthophosphate (R05086, EC 4.2.3.1). Catalysed by threonine synthase: LACPI_0245.
  Pyridoxal => Pyridoxal phosphate. ATP + Pyridoxal <=> ADP + Pyridoxal phosphate (R00174, EC 2.7.1.35). Catalysed by pyridoxine kinase: thiD (LACPI_0787), LACPI_0657.
  Pyridoxine => Pyridoxine phosphate. ATP + Pyridoxine <=> ADP + Pyridoxine phosphate (R01909, EC 2.7.1.35). Catalysed by pyridoxine kinase: thiD, LACPI_0657.
  Pyridoxamine => Pyridoxamine phosphate. ATP + Pyridoxamine <=> ADP + Pyridoxamine phosphate (R02493, EC 2.7.1.35). Catalysed by pyridoxine kinase: thiD, LACPI_0657.
